Organism: Homo sapiens

Predicted complexes listed under this subunit:
- DCN, [this subunit] [hu.MAP3]
- CHSY3, [this subunit] [hu.MAP3]
- DCN, CHSY3, [this subunit] [hu.MAP2]

Subunit: CHSY1